Biotin metabolism - Macrococcus epidermidis
KEGG pathway mepi00780
Organism: Macrococcus epidermidis (Prokaryotes > Bacteria > Bacilli > Macrococcus)
Derived from the reference map by orthology, which does not show that the pathway is active here.
Only part of this genome's gene assignments is listed here.
Class: Metabolism > Metabolism of cofactors and vitamins

Biotin (vitamin H or vitamin B7) is the essential cofactor of biotin-dependent carboxylases, such as pyruvate carboxylase and acetyl-CoA carboxylase. Mammals cannot synthesize biotin, while in bacteria, fungi, and plants it is synthesized from pimelate thioester through different pathways. In E. coli and many organisms, pimelate thioester is derived from malonyl-ACP. The pathway starts with the methylation to malonyl-ACP methyl ester, followed by the fatty acid chain elongation cycle to form pimeloyl-ACP methyl ester, which is then demethylated to form pimeloyl-ACP. Pimeloyl-ACP is converted to biotin through the final four steps in the biotin bicyclic ring assembly, which are conserved among biotin-producing organisms. In B. subtilis, biotin is derived from pimeloyl-ACP formed by oxidative cleavage of long-chain acyl-ACPs. Some bacteria synthesize biotin from pimeloyl-CoA derived from pimelate. Biotin is covalently attached to biotin-dependent carboxylase by biotin protein ligase, also known as holocarboxylase synthase in mammals, to form an active holocarboxylase. After degradation of the biotinylated carboxylase into biocytin, it is further degraded by biotinidase to release free biotin, which is recycled in holocarboxylase synthesis. Biotin is catabolized by beta-oxidation of the valeric acid side chain or oxidation of sulfur in the heterocyclic ring.

## Pimeloyl-ACP biosynthesis, BioC-BioH pathway, malonyl-ACP => pimeloyl-ACP (module M00572, partly present)
Step 1: Malonyl-[acyl-carrier protein] => Malonyl-[acp] methyl ester. Reaction R09543.
Step 2: Malonyl-[acp] methyl ester => 3-Ketoglutaryl-[acp] methyl ester. Malonyl-[acp] methyl ester + Malonyl-[acyl-carrier protein] <=> 3-Ketoglutaryl-[acp] methyl ester + CO2 + Acyl-carrier protein (R10115, EC 2.3.1.179). Catalysed by 3-oxoacyl-[acyl-carrier-protein] synthase II: fabF (KFV12_04545).
Step 3: 3-Ketoglutaryl-[acp] methyl ester => 3-Hydroxyglutaryl-[acp] methyl ester. 3-Ketoglutaryl-[acp] methyl ester + NADPH + H+ <=> 3-Hydroxyglutaryl-[acp] methyl ester + NADP+ (R10116, EC 1.1.1.100). Catalysed by 3-oxoacyl-[acyl-carrier protein] reductase: KFV12_03350, fabG (KFV12_05485), KFV12_05560, fabG (KFV12_05880), KFV12_06175.
Step 4: 3-Hydroxyglutaryl-[acp] methyl ester => Enoylglutaryl-[acp] methyl ester. 3-Hydroxyglutaryl-[acp] methyl ester <=> Enoylglutaryl-[acp] methyl ester + H2O (R10117, EC 4.2.1.59). Catalysed by 3-hydroxyacyl-[acyl-carrier-protein] dehydratase: fabZ (KFV12_11675).
Step 5: Enoylglutaryl-[acp] methyl ester => Glutaryl-[acp] methyl ester. Enoylglutaryl-[acp] methyl ester + NADPH + H+ <=> Glutaryl-[acp] methyl ester + NADP+ (R10118, EC 1.3.1.10). Catalysed by enoyl-[acyl-carrier protein] reductase I: fabI (KFV12_04660).
Step 6: Glutaryl-[acp] methyl ester => 3-Ketopimeloyl-[acp] methyl ester. Glutaryl-[acp] methyl ester + Malonyl-[acyl-carrier protein] <=> 3-Ketopimeloyl-[acp] methyl ester + CO2 + Acyl-carrier protein (R10119, EC 2.3.1.179). Catalysed by 3-oxoacyl-[acyl-carrier-protein] synthase II: fabF.
Step 7: 3-Ketopimeloyl-[acp] methyl ester => 3-Hydroxypimeloyl-[acp] methyl ester. 3-Ketopimeloyl-[acp] methyl ester + NADPH + H+ <=> 3-Hydroxypimeloyl-[acp] methyl ester + NADP+ (R10120, EC 1.1.1.100). Catalysed by 3-oxoacyl-[acyl-carrier protein] reductase: KFV12_03350, fabG, KFV12_05560, KFV12_06175.
Step 8: 3-Hydroxypimeloyl-[acp] methyl ester => Enoylpimeloyl-[acp] methyl ester. 3-Hydroxypimeloyl-[acp] methyl ester <=> Enoylpimeloyl-[acp] methyl ester + H2O (R10121, EC 4.2.1.59). Catalysed by 3-hydroxyacyl-[acyl-carrier-protein] dehydratase: fabZ.
Step 9: Enoylpimeloyl-[acp] methyl ester => Pimeloyl-[acyl-carrier protein] methyl ester. Enoylpimeloyl-[acp] methyl ester + NADPH + H+ <=> Pimeloyl-[acyl-carrier protein] methyl ester + NADP+ (R10122, EC 1.3.1.10). Catalysed by enoyl-[acyl-carrier protein] reductase I: fabI.
Step 10: Pimeloyl-[acyl-carrier protein] methyl ester => Pimeloyl-[acyl-carrier protein]. Reaction R09725.

## Further reactions
- Dethiobiotin => Biotin. Dethiobiotin + Sulfur donor + 2 S-Adenosyl-L-methionine + 2 e- + 2 H+ <=> Biotin + 2 L-Methionine + 2 5'-Deoxyadenosine (R01078, EC 2.8.1.6). Catalysed by biotin synthase: bioB (KFV12_04300).
- Biotin => Biotinyl-5'-AMP. ATP + Biotin <=> Diphosphate + Biotinyl-5'-AMP (R01074, EC 6.3.4.15). Catalysed by BirA family transcriptional regulator, biotin operon repressor / biotin---[acetyl-CoA-carboxylase] ligase: KFV12_07535.
- Biotinyl-5'-AMP => Holo-[carboxylase]. Biotinyl-5'-AMP + Apo-[carboxylase] <=> AMP + Holo-[carboxylase] (R05145, EC 6.3.4.15). Catalysed by BirA family transcriptional regulator, biotin operon repressor / biotin---[acetyl-CoA-carboxylase] ligase: KFV12_07535.
